One subsystem of EMBL GEMs Planctomicrobium piriforme DSM 26348, a genome-scale metabolic model of Planctomicrobium piriforme DSM 26348: 3 reactions and 4 genes.
The model file names no subsystems; reactions are grouped by the subsystem or pathway that their identifiers have in BiGG, VMH, KEGG or MetaCyc, so a group may be only a fragment of its pathway.

1. Pyruvate carboxylase, EC 6.4.1.1
   ATP + Bicarbonate + Pyruvate -> ADP + H+ + Oxaloacetate + Phosphate  (cytosol)
   Genes: WP_092049658.1

2. Pyruvate dehydrogenase (dihydrolipoamide dehydrogenase) reversible, EC 1.8.1.4
   Nicotinamide adenine dinucleotide + Dihydrolipoamide -> H+ + Nicotinamide adenine dinucleotide - reduced + Lipoamide  (cytosol)
   Genes: WP_092047962.1 or WP_092050640.1

3. Oxoglutarate dehydrogenase (lipoamide), EC 1.2.4.2
   2-Oxoglutarate + H+ + Lipoamide <-> CO2 + S Succinyldihydrolipoamide  (cytosol)
   Genes: WP_092054679.1

Genes: WP_092054679.1, WP_092049658.1, WP_092047962.1, WP_092050640.1

Subsystem: TCA cycle